1-deoxy-D-xylulose 5-phosphate biosynthesis in Corchorus capsularis

Class: Metabolic intermediate biosynthesis. Proteins placed by automatic annotation (unreviewed entries).

Sub-pathway: 1-deoxy-D-xylulose 5-phosphate from D-glyceraldehyde 3-phosphate and pyruvate
Step 1 of 1: 1-deoxy-D-xylulose-5-phosphate synthase (EC 2.2.1.7). Genes: CCACVL1_29813 (A0A1R3G001), CCACVL1_28379 (A0A1R3G6W1), CCACVL1_26645 (A0A1R3GE12), CCACVL1_04691 (A0A1R3JQA4)
  D-glyceraldehyde 3-phosphate + pyruvate + H(+) = 1-deoxy-D-xylulose 5-phosphate + CO2 [RHEA:12605]
